Glycerophospholipid metabolism in Fodinibius sediminis

Class: Membrane lipid metabolism. Proteins placed by automatic annotation (unreviewed entries).

Member: glycerol-3-phosphate dehydrogenase [NAD(P)(+)] (EC 1.1.1.94); glycerol-3-phosphate dehydrogenase (NAD(+)) (EC 1.1.1.8). Genes: gpsA (SAMN06265218_101167, A0A521AJQ5)
  sn-glycerol 3-phosphate + NAD(+) = dihydroxyacetone phosphate + NADH + H(+) [RHEA:11092]
  sn-glycerol 3-phosphate + NADP(+) = dihydroxyacetone phosphate + NADPH + H(+) [RHEA:11096]
